Organism: Pseudorhizobium banfieldiae. Proteins placed by automatic annotation (unreviewed entries).

Sub-pathway: L-glutamate from L-proline
Step 2 of 2: L-glutamate gamma-semialdehyde dehydrogenase (EC 1.2.1.88); proline dehydrogenase (EC 1.5.5.2). Genes: putA (NT26_3637, L0NKD4)
  L-glutamate 5-semialdehyde + NAD(+) + H2O = L-glutamate + NADH + 2 H(+) [RHEA:30235]
  L-proline + a quinone = (S)-1-pyrroline-5-carboxylate + a quinol + H(+) [RHEA:23784]

Pathway: L-proline degradation into L-glutamate (amino-acid degradation) in Pseudorhizobium banfieldiae.
